Molybdopterin biosynthesis in Campylobacter portucalensis

Class: Cofactor biosynthesis. Proteins placed by automatic annotation (unreviewed entries).

Member: molybdopterin synthase (EC 2.8.1.12). Genes: F1B92_01365 (A0A6L5WIK5)
  2 [molybdopterin-synthase sulfur-carrier protein]-C-terminal-Gly-aminoethanethioate + cyclic pyranopterin phosphate + H2O = molybdopterin + 2 [molybdopterin-synthase sulfur-carrier protein]-C-terminal Gly-Gly + 2 H(+) [RHEA:26333]
Member: molybdopterin adenylyltransferase (EC 2.7.7.75). Genes: F1B92_03735 (A0A6L5WKP1)
  molybdopterin + ATP + H(+) = adenylyl-molybdopterin + diphosphate [RHEA:31331]
Member: molybdopterin molybdotransferase (EC 2.10.1.1). Genes: F1B92_01360 (A0A6L5WFS7), F1B92_06580 (A0A6L5WI79)
  adenylyl-molybdopterin + molybdate = Mo-molybdopterin + AMP + H(+) [RHEA:35047]
Member: GTP 3',8-cyclase (EC 4.1.99.22). Genes: moaA (F1B92_00575, A0A6L5WG42)
  GTP + AH2 + S-adenosyl-L-methionine = (8S)-3',8-cyclo-7,8-dihydroguanosine 5'-triphosphate + 5'-deoxyadenosine + L-methionine + A + H(+) [RHEA:49576]
Member: cyclic pyranopterin monophosphate synthase (EC 4.6.1.17). Genes: moaC (F1B92_01655, A0A6L5WG57)
  (8S)-3',8-cyclo-7,8-dihydroguanosine 5'-triphosphate = cyclic pyranopterin phosphate + diphosphate [RHEA:49580]
